Clusters of the STRING functional association network
Organism: Phaseolus vulgaris
Each line gives the genes, then the name.

V7AGQ8_PHAVU, V7AYZ9_PHAVU, V7B1W8_PHAVU, V7CQ77_PHAVU, V7D0W3_PHAVU -> Mixed, incl. Histone kinase activity, and SUMO is transferred from E1 to E2 (UBE2I, UBC9)
V7AG62_PHAVU, V7BER2_PHAVU, V7CDP2_PHAVU, V7CFF5_PHAVU, V7CVJ5_PHAVU -> Mixed, incl. EXPERA domain, and Histidine phosphatase superfamily (branch 1)
V7AJU4_PHAVU, V7AVM5_PHAVU, V7B5K5_PHAVU, V7B7L2_PHAVU, V7BAI8_PHAVU, V7BBM5_PHAVU, V7BEF7_PHAVU, V7C8D7_PHAVU, V7CIV7_PHAVU, V7CK42_PHAVU, V7CRC1_PHAVU -> Mixed, incl. Methyltransferase (Class A), and CLASP N-terminal domain
V7AVM5_PHAVU, V7B7L2_PHAVU, V7BAI8_PHAVU, V7C8D7_PHAVU, V7CIV7_PHAVU, V7CRC1_PHAVU -> Methyltransferase (Class A), and E3 ubiquitin-protein ligase PUB22/23/24-like
V7AJU4_PHAVU, V7B5K5_PHAVU, V7BBM5_PHAVU, V7BEF7_PHAVU, V7CK42_PHAVU -> Mixed, incl. CLASP N-terminal domain, and Protein autoubiquitination
V7AF81_PHAVU, V7AMZ0_PHAVU, V7ARZ1_PHAVU, V7ASB1_PHAVU, V7AVS5_PHAVU, V7AVV7_PHAVU, V7AXV3_PHAVU, V7AYV8_PHAVU, V7AZ12_PHAVU, V7AZB0_PHAVU, V7B1Q7_PHAVU, V7B2R4_PHAVU, V7B388_PHAVU, V7B504_PHAVU, V7B9C6_PHAVU, V7BAA2_PHAVU, V7BCK5_PHAVU, V7BCN2_PHAVU, V7BHI3_PHAVU, V7BI50_PHAVU, V7BPC1_PHAVU, V7BXC8_PHAVU, V7C1U9_PHAVU, V7C3K7_PHAVU, V7C8E6_PHAVU, V7CA04_PHAVU, V7CBQ2_PHAVU, V7CC93_PHAVU, V7CEQ0_PHAVU, V7CGF3_PHAVU, V7CHQ0_PHAVU, V7CIL5_PHAVU, V7CK21_PHAVU, V7CKZ0_PHAVU, V7CNK2_PHAVU, V7CNV0_PHAVU, V7CRY6_PHAVU, V7CYA6_PHAVU, V7CYL5_PHAVU, V7CZ44_PHAVU, V7D1U8_PHAVU, V7D344_PHAVU, V7D3X2_PHAVU -> Mixed, incl. Pyrimidine nucleotide-sugar transmembrane transport, and tRNA splicing, via endonucleolytic cleavage and ligation
V7AF81_PHAVU, V7AMZ0_PHAVU, V7ARZ1_PHAVU, V7ASB1_PHAVU, V7AVS5_PHAVU, V7AVV7_PHAVU, V7AXV3_PHAVU, V7AZ12_PHAVU, V7B1Q7_PHAVU, V7B2R4_PHAVU, V7B504_PHAVU, V7B9C6_PHAVU, V7BAA2_PHAVU, V7BCK5_PHAVU, V7BCN2_PHAVU, V7BHI3_PHAVU, V7BXC8_PHAVU, V7C1U9_PHAVU, V7C3K7_PHAVU, V7CA04_PHAVU, V7CBQ2_PHAVU, V7CEQ0_PHAVU, V7CGF3_PHAVU, V7CHQ0_PHAVU, V7CIL5_PHAVU, V7CK21_PHAVU, V7CKZ0_PHAVU, V7CNK2_PHAVU, V7CNV0_PHAVU, V7CRY6_PHAVU, V7CYA6_PHAVU, V7CZ44_PHAVU, V7D1U8_PHAVU, V7D344_PHAVU, V7D3X2_PHAVU -> Mixed, incl. Pyrimidine nucleotide-sugar transmembrane transport, and tRNA splicing, via endonucleolytic cleavage and ligation
V7AF81_PHAVU, V7AMZ0_PHAVU, V7ARZ1_PHAVU, V7ASB1_PHAVU, V7AVS5_PHAVU, V7AVV7_PHAVU, V7AXV3_PHAVU, V7AZ12_PHAVU, V7B2R4_PHAVU, V7B9C6_PHAVU, V7BAA2_PHAVU, V7BCK5_PHAVU, V7BCN2_PHAVU, V7BXC8_PHAVU, V7C3K7_PHAVU, V7CA04_PHAVU, V7CBQ2_PHAVU, V7CEQ0_PHAVU, V7CGF3_PHAVU, V7CIL5_PHAVU, V7CK21_PHAVU, V7CKZ0_PHAVU, V7CNK2_PHAVU, V7CNV0_PHAVU, V7CRY6_PHAVU, V7CYA6_PHAVU, V7CZ44_PHAVU, V7D1U8_PHAVU, V7D344_PHAVU, V7D3X2_PHAVU -> Mixed, incl. Pyrimidine nucleotide-sugar transmembrane transport, and tRNA splicing, via endonucleolytic cleavage and ligation
V7AF81_PHAVU, V7ARZ1_PHAVU, V7ASB1_PHAVU, V7AVS5_PHAVU, V7AVV7_PHAVU, V7AXV3_PHAVU, V7AZ12_PHAVU, V7B2R4_PHAVU, V7B9C6_PHAVU, V7BCK5_PHAVU, V7BXC8_PHAVU, V7C3K7_PHAVU, V7CA04_PHAVU, V7CBQ2_PHAVU, V7CEQ0_PHAVU, V7CIL5_PHAVU, V7CK21_PHAVU, V7CKZ0_PHAVU, V7CNK2_PHAVU, V7CNV0_PHAVU, V7CRY6_PHAVU, V7D1U8_PHAVU -> Mixed, incl. Pyrimidine nucleotide-sugar transmembrane transport, and Mucilage extrusion from seed coat
V7AF81_PHAVU, V7ARZ1_PHAVU, V7AVS5_PHAVU, V7AVV7_PHAVU, V7AXV3_PHAVU, V7BXC8_PHAVU, V7CA04_PHAVU, V7CEQ0_PHAVU, V7CIL5_PHAVU, V7CK21_PHAVU, V7CKZ0_PHAVU, V7CNV0_PHAVU, V7CRY6_PHAVU, V7D1U8_PHAVU -> Mixed, incl. Mucilage extrusion from seed coat, and Metabolite repair
V7ARZ1_PHAVU, V7CA04_PHAVU, V7CIL5_PHAVU, V7CKZ0_PHAVU, V7CRY6_PHAVU -> Metabolite repair, and Morphogenesis of a branching structure
V7AVS5_PHAVU, V7AXV3_PHAVU, V7CEQ0_PHAVU, V7CNV0_PHAVU, V7D1U8_PHAVU -> Beta-galactosidase jelly roll domain, and Mucilage extrusion from seed coat
V7AZ12_PHAVU, V7B2R4_PHAVU, V7BCK5_PHAVU, V7C3K7_PHAVU, V7CBQ2_PHAVU, V7CNK2_PHAVU -> UDP-galactose transmembrane transport, and UDP-xylose transmembrane transport
V7AMZ0_PHAVU, V7BCN2_PHAVU, V7CGF3_PHAVU, V7CYA6_PHAVU, V7CZ44_PHAVU -> tRNA-intron endonuclease complex, and tRNA splicing, via endonucleolytic cleavage and ligation
V7B1Q7_PHAVU, V7B504_PHAVU, V7BHI3_PHAVU, V7C1U9_PHAVU, V7CHQ0_PHAVU -> Ion gated channel activity, and Late embryogenesis abundant protein 1/2/D7
V7AZB0_PHAVU, V7BI50_PHAVU, V7BPC1_PHAVU, V7C8E6_PHAVU, V7CYL5_PHAVU -> BSD domain, and Kelch motif
V7AMT3_PHAVU, V7AQU1_PHAVU, V7AUB3_PHAVU, V7AXI7_PHAVU, V7AZX3_PHAVU, V7B0L4_PHAVU, V7B0L8_PHAVU, V7B1E8_PHAVU, V7B1F9_PHAVU, V7B1T3_PHAVU, V7B3F2_PHAVU, V7B414_PHAVU, V7B482_PHAVU, V7BVU7_PHAVU, V7C3X5_PHAVU, V7CB87_PHAVU, V7CL35_PHAVU, V7CNZ6_PHAVU, V7CRV3_PHAVU, V7CT08_PHAVU, V7CVZ2_PHAVU, V7D1I8_PHAVU -> Mixed, incl. Copine, C-terminal, and DSBA-like thioredoxin domain
V7AMT3_PHAVU, V7AQU1_PHAVU, V7AUB3_PHAVU, V7B1E8_PHAVU, V7B1F9_PHAVU, V7B1T3_PHAVU, V7B3F2_PHAVU, V7B482_PHAVU, V7BVU7_PHAVU, V7CRV3_PHAVU, V7CT08_PHAVU, V7CVZ2_PHAVU -> Mixed, incl. DSBA-like thioredoxin domain, and Truncated hemoglobin
V7AUB3_PHAVU, V7B1E8_PHAVU, V7B1F9_PHAVU, V7B1T3_PHAVU, V7B3F2_PHAVU, V7CT08_PHAVU -> DSBA-like thioredoxin domain, and Truncated hemoglobin
V7AXI7_PHAVU, V7AZX3_PHAVU, V7B414_PHAVU, V7CB87_PHAVU, V7CL35_PHAVU, V7D1I8_PHAVU -> Mixed, incl. Serine/threonine-protein kinase-like protein CCR3/CCR4, and Copine, C-terminal
PVPR3, T2DQ52_PHAVU, V7ADX0_PHAVU, V7ANU3_PHAVU, V7APB0_PHAVU, V7AQZ3_PHAVU, V7AUG7_PHAVU, V7AUL1_PHAVU, V7AV48_PHAVU, V7AV61_PHAVU, V7AVE8_PHAVU, V7AVX5_PHAVU, V7AX42_PHAVU, V7AY47_PHAVU, V7B1B1_PHAVU, V7BC92_PHAVU, V7BD84_PHAVU, V7BDX2_PHAVU, V7BGQ2_PHAVU, V7BJE9_PHAVU, V7BKM6_PHAVU, V7BM67_PHAVU, V7BPW9_PHAVU, V7BPX4_PHAVU, V7BPY3_PHAVU, V7BWQ3_PHAVU, V7BYV3_PHAVU, V7C181_PHAVU, V7C7A6_PHAVU, V7C8B6_PHAVU, V7CER0_PHAVU, V7CGQ8_PHAVU, V7CMK9_PHAVU, V7CP31_PHAVU, V7CPI7_PHAVU, V7CR55_PHAVU, V7CRG6_PHAVU, V7CRM0_PHAVU, V7CTF6_PHAVU, V7CTL1_PHAVU, V7CVU2_PHAVU, V7CYM5_PHAVU, V7D2F2_PHAVU -> Mixed, incl. Glycolipid transfer protein domain, and Organic solute transporter Ostalpha
T2DQ52_PHAVU, V7ADX0_PHAVU, V7APB0_PHAVU, V7AQZ3_PHAVU, V7AUG7_PHAVU, V7AV48_PHAVU, V7AV61_PHAVU, V7AVE8_PHAVU, V7AVX5_PHAVU, V7AY47_PHAVU, V7B1B1_PHAVU, V7BC92_PHAVU, V7BD84_PHAVU, V7BDX2_PHAVU, V7BGQ2_PHAVU, V7BJE9_PHAVU, V7BM67_PHAVU, V7BPW9_PHAVU, V7BPX4_PHAVU, V7BPY3_PHAVU, V7BWQ3_PHAVU, V7C7A6_PHAVU, V7C8B6_PHAVU, V7CER0_PHAVU, V7CGQ8_PHAVU, V7CP31_PHAVU, V7CPI7_PHAVU, V7CR55_PHAVU, V7CRG6_PHAVU, V7CRM0_PHAVU, V7CTF6_PHAVU, V7CTL1_PHAVU, V7CYM5_PHAVU -> Mixed, incl. Organic solute transporter Ostalpha, and Cellular response to calcium ion
V7ADX0_PHAVU, V7APB0_PHAVU, V7AQZ3_PHAVU, V7AV61_PHAVU, V7AVE8_PHAVU, V7AVX5_PHAVU, V7AY47_PHAVU, V7BC92_PHAVU, V7BD84_PHAVU, V7BDX2_PHAVU, V7C7A6_PHAVU, V7C8B6_PHAVU, V7CER0_PHAVU, V7CGQ8_PHAVU, V7CP31_PHAVU, V7CR55_PHAVU, V7CTF6_PHAVU -> Mixed, incl. Magnesium transporter NIPA, and Glycolipid transfer protein domain
V7AVE8_PHAVU, V7AVX5_PHAVU, V7BC92_PHAVU, V7BDX2_PHAVU, V7C8B6_PHAVU, V7CGQ8_PHAVU, V7CP31_PHAVU, V7CTF6_PHAVU -> Magnesium transporter NIPA, and Glycolipid transfer protein domain
V7APB0_PHAVU, V7AQZ3_PHAVU, V7AV61_PHAVU, V7BD84_PHAVU, V7C7A6_PHAVU, V7CER0_PHAVU, V7CR55_PHAVU -> Mixed, incl. At1g75730-like, and Metal-dependent protein hydrolase
V7ADV4_PHAVU, V7B9I0_PHAVU, V7BCM7_PHAVU, V7BLJ3_PHAVU, V7BM99_PHAVU, V7BR02_PHAVU, V7BV25_PHAVU, V7BZS1_PHAVU, V7BZY2_PHAVU, V7BZY6_PHAVU, V7C008_PHAVU, V7C0F5_PHAVU, V7C286_PHAVU, V7C316_PHAVU, V7C3I8_PHAVU, V7C3Q9_PHAVU, V7C5C0_PHAVU, V7C5E3_PHAVU, V7CCM4_PHAVU, V7CEF8_PHAVU, V7CJW6_PHAVU, V7CK63_PHAVU, V7CK95_PHAVU, V7CPT6_PHAVU, V7CUJ2_PHAVU, V7CVY6_PHAVU, V7D1M3_PHAVU -> Mixed, incl. Heat shock protein Hsp90, N-terminal, and Hsp90 protein binding
T2DQ52_PHAVU, V7AUG7_PHAVU, V7AV48_PHAVU, V7B1B1_PHAVU, V7BGQ2_PHAVU, V7BJE9_PHAVU, V7BM67_PHAVU, V7BPW9_PHAVU, V7BPX4_PHAVU, V7BPY3_PHAVU, V7BWQ3_PHAVU, V7CPI7_PHAVU, V7CRG6_PHAVU, V7CRM0_PHAVU, V7CTL1_PHAVU, V7CYM5_PHAVU -> Organic solute transporter Ostalpha, and Cellular response to calcium ion
V7BJE9_PHAVU, V7BM67_PHAVU, V7BPX4_PHAVU, V7CPI7_PHAVU, V7CRM0_PHAVU -> Cellular response to calcium ion, and NADPH dehydrogenase activity
T2DQ52_PHAVU, V7AUG7_PHAVU, V7AV48_PHAVU, V7B1B1_PHAVU, V7BWQ3_PHAVU, V7CTL1_PHAVU -> Organic solute transporter Ostalpha, and Glycolipid transfer protein domain
PVPR3, V7ANU3_PHAVU, V7AX42_PHAVU, V7BKM6_PHAVU, V7BYV3_PHAVU, V7C181_PHAVU, V7CVU2_PHAVU, V7D2F2_PHAVU -> AN1-like Zinc finger, and Atos-like, C-terminal
V7B9I0_PHAVU, V7BCM7_PHAVU, V7BLJ3_PHAVU, V7BM99_PHAVU, V7BZY2_PHAVU, V7BZY6_PHAVU, V7C008_PHAVU, V7C0F5_PHAVU, V7C286_PHAVU, V7C316_PHAVU, V7C3I8_PHAVU, V7C3Q9_PHAVU, V7C5E3_PHAVU, V7CCM4_PHAVU, V7CEF8_PHAVU, V7CJW6_PHAVU, V7CK63_PHAVU, V7CK95_PHAVU, V7CPT6_PHAVU, V7CUJ2_PHAVU, V7CVY6_PHAVU, V7D1M3_PHAVU -> Heat shock protein Hsp90, N-terminal, and Hsp90 protein binding
V7BLJ3_PHAVU, V7BM99_PHAVU, V7BZY6_PHAVU, V7C286_PHAVU, V7C316_PHAVU, V7C3I8_PHAVU, V7C3Q9_PHAVU, V7CCM4_PHAVU, V7CEF8_PHAVU, V7CK95_PHAVU, V7CPT6_PHAVU, V7CVY6_PHAVU -> Hsp90 protein binding, and Vegetative phase change
V7BM99_PHAVU, V7BZY6_PHAVU, V7C3I8_PHAVU, V7C3Q9_PHAVU, V7CEF8_PHAVU, V7CK95_PHAVU -> Hsp90 protein binding, and Vegetative phase change
V7ADX9_PHAVU, V7AEM6_PHAVU, V7AEV7_PHAVU, V7ALG5_PHAVU, V7ALN7_PHAVU, V7ALP1_PHAVU, V7ALP8_PHAVU, V7AMD8_PHAVU, V7AMG5_PHAVU, V7APA1_PHAVU, V7APA5_PHAVU, V7APA9_PHAVU, V7AQF2_PHAVU, V7ATP6_PHAVU, V7AU64_PHAVU, V7AW16_PHAVU, V7AX86_PHAVU, V7B4U1_PHAVU, V7BBF6_PHAVU, V7BJA4_PHAVU, V7BLP3_PHAVU, V7BPB2_PHAVU, V7BQM7_PHAVU, V7BR24_PHAVU, V7BTT0_PHAVU, V7BUU0_PHAVU, V7BWI6_PHAVU, V7BXJ7_PHAVU, V7C0C6_PHAVU, V7C2R5_PHAVU, V7C4G0_PHAVU, V7CA25_PHAVU, V7CCR8_PHAVU, V7CDG0_PHAVU, V7CE92_PHAVU, V7CF50_PHAVU, V7CHH8_PHAVU, V7CHM7_PHAVU, V7CKW1_PHAVU, V7CLB0_PHAVU, V7CLU6_PHAVU, V7CLW3_PHAVU, V7CML1_PHAVU, V7CPZ2_PHAVU, V7CRT1_PHAVU, V7CTC6_PHAVU, V7CTG5_PHAVU, V7CU69_PHAVU, V7CV53_PHAVU, V7CV96_PHAVU, V7CYF5_PHAVU, PHAVU_L002100g -> Mixed, incl. Acyl chain remodelling of PC, and Thaumatin family
V7ADX9_PHAVU, V7AEM6_PHAVU, V7AEV7_PHAVU, V7ALG5_PHAVU, V7ALN7_PHAVU, V7ALP1_PHAVU, V7ALP8_PHAVU, V7AMD8_PHAVU, V7AMG5_PHAVU, V7APA1_PHAVU, V7APA5_PHAVU, V7APA9_PHAVU, V7AQF2_PHAVU, V7ATP6_PHAVU, V7AU64_PHAVU, V7AW16_PHAVU, V7AX86_PHAVU, V7B4U1_PHAVU, V7BBF6_PHAVU, V7BJA4_PHAVU, V7BQM7_PHAVU, V7BR24_PHAVU, V7BTT0_PHAVU, V7BWI6_PHAVU, V7BXJ7_PHAVU, V7C4G0_PHAVU, V7CA25_PHAVU, V7CCR8_PHAVU, V7CDG0_PHAVU, V7CE92_PHAVU, V7CF50_PHAVU, V7CHH8_PHAVU, V7CHM7_PHAVU, V7CKW1_PHAVU, V7CLB0_PHAVU, V7CLU6_PHAVU, V7CLW3_PHAVU, V7CML1_PHAVU, V7CPZ2_PHAVU, V7CRT1_PHAVU, V7CTC6_PHAVU, V7CTG5_PHAVU, V7CU69_PHAVU, V7CV53_PHAVU, V7CV96_PHAVU, V7CYF5_PHAVU, PHAVU_L002100g -> Mixed, incl. Acyl chain remodelling of PC, and Thaumatin family
V7ALG5_PHAVU, V7ALN7_PHAVU, V7ALP1_PHAVU, V7AMG5_PHAVU, V7APA5_PHAVU, V7APA9_PHAVU, V7ATP6_PHAVU, V7AW16_PHAVU, V7BBF6_PHAVU, V7BJA4_PHAVU, V7BR24_PHAVU, V7BXJ7_PHAVU, V7C4G0_PHAVU, V7CF50_PHAVU, V7CHH8_PHAVU, V7CML1_PHAVU, V7CPZ2_PHAVU, V7CRT1_PHAVU, V7CU69_PHAVU, V7CV96_PHAVU, V7CYF5_PHAVU -> Patatin-like phospholipase, and Rubredoxin domain
V7ALG5_PHAVU, V7ALN7_PHAVU, V7ALP1_PHAVU, V7APA5_PHAVU, V7APA9_PHAVU, V7AW16_PHAVU, V7BJA4_PHAVU, V7BR24_PHAVU, V7CML1_PHAVU, V7CPZ2_PHAVU, V7CYF5_PHAVU -> Acyl transferase/acyl hydrolase/lysophospholipase
V7ALP1_PHAVU, V7APA5_PHAVU, V7AW16_PHAVU, V7BJA4_PHAVU, V7CML1_PHAVU, V7CYF5_PHAVU -> Acyl transferase/acyl hydrolase/lysophospholipase, and Rubredoxin domain
V7AMG5_PHAVU, V7ATP6_PHAVU, V7C4G0_PHAVU, V7CRT1_PHAVU, V7CV96_PHAVU -> Patatin-like phospholipase, and VASt domain
V7ADX9_PHAVU, V7AEM6_PHAVU, V7AEV7_PHAVU, V7AMD8_PHAVU, V7AQF2_PHAVU, V7AX86_PHAVU, V7B4U1_PHAVU, V7BQM7_PHAVU, V7BTT0_PHAVU, V7BWI6_PHAVU, V7CCR8_PHAVU, V7CDG0_PHAVU, V7CHM7_PHAVU, V7CKW1_PHAVU, V7CLB0_PHAVU, V7CLW3_PHAVU, V7CTC6_PHAVU, V7CTG5_PHAVU, V7CV53_PHAVU, PHAVU_L002100g -> Mixed, incl. Thaumatin family, and CAP domain
